Virion - Adenovirus - Bos javanicus (banteng)
KEGG pathway bjv03267
Organism: Bos javanicus (banteng) (Eukaryotes > Animals > Mammals > Artiodactyla)
Derived from the reference map by orthology, which does not show that the pathway is active here.
Only part of this genome's gene assignments is listed here.
Class: Genetic Information Processing > Information processing in viruses

## Genes
  CD86 (133240051): CD86 antigen [K05413]
  CXADR (133253280): coxsackievirus and adenovirus receptor [K06788]
